L-phenylalanine biosynthesis II

Organism: Panicum hallii
Source: PhalliiCyc enzyme list, placed on PMN pathways by enzyme name (computationally predicted pathway/genome database)

Reaction steps:
1. chorismate => prephenate (EC 5.4.99.5; CHORISMATEMUT-RXN)
   enzyme: chorismate mutase, encoded by Pahal.5G148000, Pahal.6G217100, Pahal.1G062000
2. prephenate + L-glutamate <=> L-arogenate + 2-oxoglutarate (EC 2.6.1.79; PREPHENATE-TRANSAMINE-RXN)
   no enzyme is linked to this step in the database
3. H+ + L-arogenate => CO2 + H2O + L-phenylalanine (EC 4.2.1.91; CARBOXYCYCLOHEXADIENYL-DEHYDRATASE-RXN)
   enzyme: arogenate dehydratase, encoded by Pahal.7G137500, Pahal.9G409500, Pahal.2G129200, Pahal.2G386501

Genes (7): Pahal.5G148000, Pahal.6G217100, Pahal.1G062000, Pahal.7G137500, Pahal.9G409500, Pahal.2G129200, Pahal.2G386501

Identifier: PWY-3462
Pathway class: L-phenylalanine Biosynthesis
Part of: superpathway of L-phenylalanine and L-tyrosine biosynthesis
Evidence in the reference record: computational

Summary (from the reference record of this pathway):
The three aromatic amino acids, tryptophan, tyrosine, and phenylalanine, derived from the common precursor chorismate, are not only constituents of proteins but also precursors of many secondary metabolites found in plants. There are two possible routes to synthesize phenylalanine from the intermediate prephenate: via arogenate by the activity of prephenate aminotransferase or via phenylpyruvate by the activity of prephenate dehydratase. The phenylpyruvate route has been confirmed in many microorganisms including E.coli and yeast. However, compiling evidence suggests that many plants employ the arogenate route. There is so far no evidence for the phenylpyruvate route in plants. Prephenate dehydratase has never been detected in any plants. Yet, the two alternative routes have been reported co-exist in many microorganisms. Arogenate is the branch-point and the immediate precursor for the synthesis of both tyrosine and phenylalanine. Arogenate dehydratase is the key enzyme channeling arogenate towards phenylalanine synthesis. Its activity is strongly feedback inhibited by phenylalanine.
